Polypeptide chain elongation in Rhodotorula graminis WP1

Class: Protein biosynthesis. Proteins placed by automatic annotation (unreviewed entries).

Member. Genes: RHOBADRAFT_13841 (A0A194S5B1)
  ATP + H2O = ADP + phosphate + H(+) [RHEA:13065]
Other members. Genes: MEF1 (RHOBADRAFT_33052, A0A194SD56)
